Coenzyme metabolism > coenzyme A biosynthesis > pantothenate biosynthesis > ketopantoate hydroxymethyltransferase
Actinidia chinensis, MapMan bin assignment (PLAZA 5.0)

Identifier: 7.4.1.1
Parent bin: Coenzyme metabolism > coenzyme A biosynthesis > pantothenate biosynthesis

Genes assigned to this bin (2):
- Actinidia10075
- Actinidia20163
